Organism: Haladaptatus halobius PSR5, genome GCF_020618475.1 (Euryarchaeota); 4 of 4 orthologous groups of one pathway present.

- ProB, Glutamate 5-kinase (COG0263; EC 2.7.2.11): LIW51_RS19920 (WP_227378180.1, 281 aa)
  L-glutamate + ATP = L-glutamyl 5-phosphate + ADP
- ProA, Gamma-glutamyl phosphate reductase (COG0014; EC 1.2.1.41): LIW51_RS19915 (WP_227378179.1, 443 aa)
  L-glutamate 5-semialdehyde + phosphate + NADP(+) = L-glutamyl 5-phosphate + NADPH + H(+)
- ProC, Pyrroline-5-carboxylate reductase (COG0345; EC 1.5.1.2): LIW51_RS19925 (WP_227378181.1, 258 aa)
  (1) L-proline + NAD(+) = (S)-1-pyrroline-5-carboxylate + NADH + 2 H(+). (2) L-proline + NADP(+) = (S)-1-pyrroline-5-carboxylate + NADPH + 2 H(+)
- OCDMu, Ornithine cyclodeaminase (COG2423; EC 4.3.1.12): LIW51_RS05090 (WP_227376137.1, 332 aa), LIW51_RS16555 (WP_227375190.1, 328 aa), LIW51_RS21365 (WP_227377045.1, 324 aa)
  L-ornithine = L-proline + NH4(+)

Pathway or system: Proline biosynthesis.
